# Styrene degradation - Roseiflexus sp. RS-1
KEGG pathway rrs00643
Organism: Roseiflexus sp. RS-1 (Prokaryotes > Bacteria > Chloroflexota > Roseiflexus)
Derived from the reference map by orthology, which does not show that the pathway is active here.
Class: Metabolism > Xenobiotics biodegradation and metabolism

Reactions
* Acrylamide => Acrylic acid. Acrylic acid + Ammonia <=> Acrylamide + H2O (R05551, EC 3.5.1.4). Catalysed by amidase: RoseRS_1254.
* 2-Phenylacetamide => Phenylacetic acid. 2-Phenylacetamide + H2O <=> Phenylacetic acid + Ammonia (R02540, EC 3.5.1.4). Catalysed by amidase: RoseRS_1254.
